Gut microbiome atlas model msp_0650: Phenylalanine, tyrosine and tryptophan biosynthesis
Organism: unclassified Agathobaculum (metagenomic species pangenome msp_0650)
19 reactions.
The model file names no subsystems; reactions are grouped by the subsystem or pathway that their identifiers have in BiGG, VMH, KEGG or MetaCyc, so a group may be only a fragment of its pathway.

- L-Serine + indol => H2O + L-Tryptophan in the cytosol. L-Serine hydro-lyase (adding indoleglycerol-phosphate) (EC 4.2.1.20), no gene assigned.
- H+ + Pretyrosine => H2O + CO2 + L-Phenylalanine in the cytosol. L-Arogenate hydro-lyase (decarboxylating) (EC 4.2.1.51, 4.2.1.91), no gene assigned.
- H2O + Phosphoenolpyruvate + D-Erythrose4-phosphate => Phosphate + H+ + DAHP in the cytosol. Phosphoenolpyruvate:D-erythrose-4-phosphate (EC 2.5.1.54, 4.1.2.15), no gene assigned.
- DAHP => Phosphate + H+ + 5-Dehydroquinate in the cytosol. 2-Dehydro-3-deoxy-D-arabino-heptonate 7-phosphate phosphate-lyase (EC 4.2.3.4, 4.6.1.3), no gene assigned.
- 5-Dehydroquinate => H2O + 3-Dehydroshikimate in the cytosol. 3-Dehydroquinate hydro-lyase (EC 4.2.1.10), no gene assigned.
- 3-Dehydroshikimate => H2O + Protocatechuate in the cytosol. 3-Dehydroshikimate hydro-lyase (EC 4.2.1.-), no gene assigned.
- NADP + Shikimate <=> NADPH + H+ + 3-Dehydroshikimate in the cytosol. Shikimate:NADP+ 5-oxidoreductase (EC 1.1.1.25, 1.1.1.282), no gene assigned.
- Glyceraldehyde3-phosphate + indol => Indoleglycerol phosphate in the cytosol. (1S,2R)-1-C-(indol-3-yl)glycerol 3-phosphate (EC 4.1.2.8, 4.2.1.20), no gene assigned.
- ATP + Shikimate => ADP + 3-phosphoshikimate in the cytosol. ATP:shikimate 3-phosphotransferase (EC 2.7.1.71), no gene assigned.
- Phosphoenolpyruvate + 3-phosphoshikimate <=> Phosphate + H+ + 5-O--1-Carboxyvinyl-3-phosphoshikimate in the cytosol. Phosphoenolpyruvate:3-phosphoshikimate (EC 2.5.1.19), no gene assigned.
- 5-O--1-Carboxyvinyl-3-phosphoshikimate => Phosphate + H+ + Chorismate in the cytosol. 5-O-(1-Carboxyvinyl)-3-phosphoshikimate phosphate-lyase (EC 4.2.3.5), no gene assigned.
- NH3 + Chorismate => H2O + Pyruvate + H+ + Anthranilate in the cytosol. Chorismate pyruvate-lyase (amino-accepting) (EC 4.1.3.27), no gene assigned.
- Anthranilate + PRPP => PPi + N-5-phosphoribosyl-anthranilate in the cytosol. N-(5-Phospho-D-ribosyl)anthranilate:pyrophosphate (EC 2.4.2.18), no gene assigned.
- N-5-phosphoribosyl-anthranilate <=> 1-(2-carboxyphenylamino)-1-deoxyribulose 5-phosphate in the cytosol. N-(5-Phospho-beta-D-ribosyl)anthranilate ketol-isomerase (EC 5.3.1.24), no gene assigned.
- H+ + 1-(2-carboxyphenylamino)-1-deoxyribulose 5-phosphate => H2O + CO2 + Indoleglycerol phosphate in the cytosol. 1-(2-Carboxyphenylamino)-1-deoxy-D-ribulose-5-phosphate (EC 4.1.1.48), no gene assigned.
- L-Glutamine + Chorismate => Pyruvate + L-Glutamate + H+ + Anthranilate in the cytosol. Chorismate pyruvate-lyase (amino-accepting) (EC 4.1.3.27), no gene assigned.
- Chorismate => Prephenate in the cytosol. Chorismate pyruvatemutase (EC 5.4.99.5), no gene assigned.
- H+ + Prephenate => H2O + CO2 + Phenylpyruvate in the cytosol. Prephenate hydro-lyase (decarboxylating) (EC 4.2.1.51, 4.2.1.91), no gene assigned.
- NAD + Prephenate => NADH + CO2 + p-hydroxyphenylpyruvate in the cytosol. Prephenate:NAD+ oxidoreductase(decarboxylating) (EC 1.3.1.12, 1.3.1.43, 1.3.1.52), no gene assigned.